Organism: Actinophytocola xinjiangensis. Proteins placed by automatic annotation (unreviewed entries).

Sub-pathway: (S)-ureidoglycolate from allantoate (aminidohydrolase route)
Step 1 of 1: allantoicase (EC 3.5.3.4). Genes: alc (BLA60_23780, A0A7Z1AXY4)
  allantoate + H2O = (S)-ureidoglycolate + urea [RHEA:11016]

Pathway: (S)-allantoin degradation (nitrogen metabolism) in Actinophytocola xinjiangensis.
